Vancomycin resistance - Methylocystis rosea
KEGG pathway mros01502
Organism: Methylocystis rosea (Prokaryotes > Bacteria > Alphaproteobacteria > Methylocystis)
Genes are placed on KEGG's reference pathway by orthology. The organism may not use every step.
Class: Human Diseases > Drug resistance: antimicrobial

Genes
  EHO51_08260: peptidase M15 [K08641; EC 3.4.13.22]
  EHO51_09365: D-alanine--D-alanine ligase [K01921; EC 6.3.2.4]
  alr (EHO51_04845): alanine racemase [K01775; EC 5.1.1.1]
  EHO51_09410: UDP-N-acetylmuramoylalanyl-D-glutamyl-2,6-diaminopimelate--D-alanyl-D-alanine ligase [K01929; EC 6.3.2.10]
  EHO51_09405: phospho-N-acetylmuramoyl-pentapeptide-transferase [K01000; EC 2.7.8.13]
  murG (EHO51_09390): undecaprenyldiphospho-muramoylpentapeptide beta-N-acetylglucosaminyltransferase [K02563; EC 2.4.1.227]
